MapMan bin: Protein translocation > mitochondrion > outer mitochondrion membrane TOM translocation system > component Tom40
Species: Lolium perenne
Database: MapMan bin assignment (PLAZA 5.0)
Identifier: 23.2.1.6
Parent bin: Protein translocation > mitochondrion > outer mitochondrion membrane TOM translocation system

Genes assigned to this bin (2):
- V3.Lp_chr3_0G10574
- V3.Lp_chr4_0G21464
